A KEGG organism pathway
Organism: Bacillus paramobilis (Prokaryotes > Bacteria > Bacilli > Bacillus)
Genes are placed on KEGG's reference pathway by orthology. The organism may not use every step.
Only part of this genome's gene assignments is listed here.

Reaction sequence 1 (genes listed for only part of it):
1) Glycine + Lipoylprotein => [Protein]-S8-aminomethyldihydrolipoyllysine + CO2. Reaction R03425.
2) [Protein]-S8-aminomethyldihydrolipoyllysine + Tetrahydrofolate <=> Dihydrolipoylprotein + 5,10-Methylenetetrahydrofolate + Ammonia (R04125, EC 2.1.2.10). Catalysed by glycine cleavage system T protein (aminomethyltransferase): gcvT (AABL52_06300).
3) Dihydrolipoylprotein => Lipoylprotein. Dihydrolipoylprotein + NAD+ <=> Lipoylprotein + NADH + H+ (R03815, EC 1.8.1.4). Catalysed by dihydrolipoyl dehydrogenase: lpdA (AABL52_06635), lpdA (AABL52_07635), lpdA (AABL52_13545).
4) From the substrate of step 2: Glycine + Tetrahydrofolate => Ammonia + 5,10-Methylenetetrahydrofolate. Glycine + Tetrahydrofolate + NAD+ <=> 5,10-Methylenetetrahydrofolate + Ammonia + CO2 + NADH + H+ (R01221, EC 1.4.1.27). Catalysed by dihydrolipoyl dehydrogenase: lpdA; glycine cleavage system T protein (aminomethyltransferase): gcvT; glycine cleavage system H protein: gcvH (AABL52_02495).

Further reactions:
  L-Homoserine => O-Phospho-L-homoserine. ATP + L-Homoserine <=> ADP + O-Phospho-L-homoserine (R01771, EC 2.7.1.39). Catalysed by homoserine kinase: thrB (AABL52_17285).
  O-Phospho-L-homoserine => L-Threonine. O-Phospho-L-homoserine + H2O <=> L-Threonine + Orthophosphate (R01466, EC 4.2.3.1). Catalysed by threonine synthase: thrC (AABL52_17290).
  Glycine <=> L-Serine. 5,10-Methylenetetrahydrofolate + Glycine + H2O <=> Tetrahydrofolate + L-Serine (R00945, EC 2.1.2.1). Catalysed by glycine hydroxymethyltransferase: glyA (AABL52_00955).
  L-Serine => Pyruvate. L-Serine <=> Pyruvate + Ammonia (R00220, EC 4.3.1.19). Catalysed by threonine dehydratase: tdcB (AABL52_15090), ilvA (AABL52_17850).
  3-Phosphonooxypyruvate <=> O-Phospho-L-serine. O-Phospho-L-serine + 2-Oxoglutarate <=> 3-Phosphonooxypyruvate + L-Glutamate (R04173, EC 2.6.1.52). Catalysed by phosphoserine aminotransferase: serC (AABL52_11290).
  L-Threonine => 2-Oxobutanoate. L-Threonine <=> 2-Oxobutanoate + Ammonia (R00996, EC 4.3.1.19). Catalysed by threonine dehydratase: tdcB, ilvA.
  L-Serine => L-Tryptophan. L-Serine + Indoleglycerol phosphate <=> L-Tryptophan + D-Glyceraldehyde 3-phosphate + H2O (R02722, EC 4.2.1.20). Catalysed by tryptophan synthase alpha chain: trpA (AABL52_20635).
  2-Phospho-D-glycerate <=> 3-Phospho-D-glycerate (R01518, EC 5.4.2.12). Catalysed by 2,3-bisphosphoglycerate-independent phosphoglycerate mutase: gpmI (AABL52_01900).

The pathway described above: Glycine, serine and threonine metabolism - Bacillus paramobilis
KEGG pathway bpam00260
Class: Metabolism > Amino acid metabolism
